Organism: Durio zibethinus
Source: MapMan bin assignment (PLAZA 5.0)

Genes assigned to this bin (4):
Duzib147G1466, Duzib264G0663, Duzib187G1461, Duzib168G0756

MapMan bin: Protein homeostasis > proteolysis > threonine-type peptidase activities > T3-class gamma-glutamyl transpeptidase (GGT)
Identifier: 19.4.4.1
Parent bin: Protein homeostasis > proteolysis > threonine-type peptidase activities
